Pathway: Glycerophospholipid metabolism - Dendrobium catenatum
KEGG pathway dct00564
Organism: Dendrobium catenatum (Eukaryotes > Plants > Monocots > Orchid family)
Projected from a reference pathway through KEGG orthologs, so not all of it need apply to this organism.
Class: Metabolism > Lipid metabolism

Phosphatidylethanolamine (PE) biosynthesis, ethanolamine => PE (module M00092, complete in this genome):
(1) Ethanolamine => Ethanolamine phosphate. ATP + Ethanolamine <=> ADP + Ethanolamine phosphate (R01468, EC 2.7.1.82). Catalysed by ethanolamine kinase: 110097791; choline/ethanolamine kinase: 110116409, 110114805, 110107980.
(2) Ethanolamine phosphate => CDP-ethanolamine. CTP + Ethanolamine phosphate <=> Diphosphate + CDP-ethanolamine (R02038, EC 2.7.7.14). Catalysed by ethanolamine-phosphate cytidylyltransferase: 110104017, 110092864.
(3) CDP-ethanolamine => Phosphatidylethanolamine. CDP-ethanolamine + 1,2-Diacyl-sn-glycerol <=> CMP + Phosphatidylethanolamine (R02057, EC 2.7.8.1). Catalysed by ethanolaminephosphotransferase: 110114629.

Phosphatidylcholine (PC) biosynthesis, choline => PC (module M00090, partly present):
(1) Choline => Choline phosphate. ATP + Choline <=> ADP + Choline phosphate (R01021, EC 2.7.1.32). Catalysed by choline/ethanolamine kinase: 110116409, 110114805, 110107980.
(2) Choline phosphate => CDP-choline. CTP + Choline phosphate <=> Diphosphate + CDP-choline (R01890, EC 2.7.7.15). Catalysed by choline-phosphate cytidylyltransferase: 110100875, 110116184, 110116260, 110108260.
(3) CDP-choline => Phosphatidylcholine. Reaction R01321. No gene is listed for this step.

Phosphatidylethanolamine (PE) biosynthesis, PA => PS => PE (module M00093, partly present):
(1) Phosphatidate => CDP-diacylglycerol. CTP + Phosphatidate <=> Diphosphate + CDP-diacylglycerol (R01799, EC 2.7.7.41). Catalysed by phosphatidate cytidylyltransferase: 110107356, 110101752.
(2) CDP-diacylglycerol => Phosphatidylserine. Reaction R01800. No gene is listed for this step.
(3) Phosphatidylserine => Phosphatidylethanolamine. Phosphatidylserine <=> Phosphatidylethanolamine + CO2 (R02055, EC 4.1.1.65). Catalysed by phosphatidylserine decarboxylase: 110102039, 110110073.

Further reactions:
* Phosphatidyl-N-methylethanolamine => Phosphatidyl-N-dimethylethanolamine. S-Adenosyl-L-methionine + Phosphatidyl-N-methylethanolamine <=> S-Adenosyl-L-homocysteine + Phosphatidyl-N-dimethylethanolamine (R03424, EC 2.1.1.71). Catalysed by phosphatidyl-N-methylethanolamine N-methyltransferase: 110093093.
* Phosphatidyl-N-dimethylethanolamine => Phosphatidylcholine. S-Adenosyl-L-methionine + Phosphatidyl-N-dimethylethanolamine <=> S-Adenosyl-L-homocysteine + Phosphatidylcholine (R01320, EC 2.1.1.71). Catalysed by phosphatidyl-N-methylethanolamine N-methyltransferase: 110093093.
* Phosphatidylcholine => Phosphatidate. Phosphatidylcholine + H2O <=> Phosphatidate + Choline (R01310, EC 3.1.4.4). Catalysed by phospholipase D1/2: 110102540, 110116050, 110108302, 110113088, 110098999, 110105350, 110101187, 110105169, 110092324; phospholipase D3/4: 110102308.
* Phosphatidate => 1,2-Diacyl-sn-glycerol. Phosphatidate + H2O <=> 1,2-Diacyl-sn-glycerol + Orthophosphate (R02239, EC 3.1.3.4). Catalysed by phosphatidate phosphatase LPIN: 110101268, 110109595; diacylglycerol diphosphate phosphatase / phosphatidate phosphatase: 110116165, 110110049, 110098364.
* 1,2-Diacyl-sn-glycerol => Phosphatidate. ATP + 1,2-Diacyl-sn-glycerol <=> ADP + Phosphatidate (R02240, EC 2.7.1.107). Catalysed by diacylglycerol kinase (ATP): 110101260, 110107007, 110102788, 110105451, 110115943, 110097868.
* Phosphatidylcholine => Choline phosphate + 1,2-Diacyl-sn-glycerol. Phosphatidylcholine + H2O <=> 1,2-Diacyl-sn-glycerol + Choline phosphate (R01312, EC 3.1.4.3). Catalysed by phospholipase C: 110104066, 110108780, 110100140, 110097841, 110093160.
* Phosphatidylcholine => 1-Acyl-sn-glycero-3-phosphocholine. Phosphatidylcholine + H2O <=> 1-Acyl-sn-glycero-3-phosphocholine + Fatty acid (R01315, EC 3.1.1.4). Catalysed by secretory phospholipase A2: 110099300; TAG lipase / steryl ester hydrolase / phospholipase A2 / LPA acyltransferase: 110105735, 110097141.
* 1-Acyl-sn-glycero-3-phosphocholine => Phosphatidylcholine. Acyl-CoA + 1-Acyl-sn-glycero-3-phosphocholine <=> CoA + Phosphatidylcholine (R01318, EC 2.3.1.23). Catalysed by lysophosphatidylcholine acyltransferase / lyso-PAF acetyltransferase: 110113052, 110101209; lysophospholipid acyltransferase: 110091799, 110113077.
* Phosphatidylcholine => 2-Acyl-sn-glycero-3-phosphocholine. Phosphatidylcholine + H2O <=> 2-Acyl-sn-glycero-3-phosphocholine + Fatty acid (R01316, EC 3.1.1.32). Catalysed by phospholipase A1: 110113683, 110095784; phospholipase A1: 110093540, 110103728.
* sn-Glycero-3-phosphocholine => sn-Glycerol 3-phosphate + Choline. sn-Glycero-3-phosphocholine + H2O <=> Choline + sn-Glycerol 3-phosphate (R01030, EC 3.1.4.46). Catalysed by glycerophosphoryl diester phosphodiesterase: 110104992; glycerophosphodiester phosphodiesterase: 110099096.
* sn-Glycerol 3-phosphate <=> Glycerone phosphate. sn-Glycerol 3-phosphate + NAD+ <=> Glycerone phosphate + NADH + H+ (R00842, EC 1.1.1.8). Catalysed by glycerol-3-phosphate dehydrogenase (NAD+): 110102906, 110101511, 110095788.
* 1-Acyl-sn-glycerol 3-phosphate => Phosphatidate. Phosphatidate + CoA <=> 1-Acyl-sn-glycerol 3-phosphate + Acyl-CoA (R02241, EC 2.3.1.51). Catalysed by 1-acyl-sn-glycerol-3-phosphate acyltransferase: 110100965; lysocardiolipin and lysophospholipid acyltransferase: 110108363; lysophospholipid acyltransferase: 110091799, 110113077; lysophosphatidic acid acyltransferase / lysophosphatidylinositol acyltransferase: 110097752; TAG lipase / steryl ester hydrolase / phospholipase A2 / LPA acyltransferase: 110105735, 110097141.
* sn-Glycerol 3-phosphate <=> Glycerone phosphate. sn-Glycerol 3-phosphate + FAD <=> Glycerone phosphate + FADH2 (R00848, EC 1.1.5.3). Catalysed by glycerol-3-phosphate dehydrogenase: 110094824.
* sn-Glycerol 3-phosphate => 1-Acyl-sn-glycerol 3-phosphate. sn-Glycerol 3-phosphate + Acyl-CoA <=> 1-Acyl-sn-glycerol 3-phosphate + CoA (R00851, EC 2.3.1.15). Catalysed by glycerol-3-phosphate O-acyltransferase: 110106934; glycerol-3-phosphate O-acyltransferase 3/4: 110106581, 110111833; glycerol-3-phosphate acyltransferase: 110097930, 110116140, 110114197, 110095214, 110100348, 110111754, 110096708, 110097102, 110100145, 110114007.
* CDP-glycerol => sn-Glycerol 3-phosphate. CDP-glycerol + H2O <=> CMP + sn-Glycerol 3-phosphate (R00855, EC 3.6.1.16). Catalysed by manganese-dependent ADP-ribose/CDP-alcohol diphosphatase: 110114792.
* Acyl-CoA + sn-Glycerol 3-phosphate => 2-Acyl-sn-glycerol 3-phosphate. sn-Glycerol 3-phosphate + Acyl-CoA <=> 2-Acyl-sn-glycerol 3-phosphate + CoA (R06872, EC 2.3.1.198). Catalysed by glycerol-3-phosphate acyltransferase: 110097930, 110116140, 110114197, 110095214, 110100348, 110111754, 110096708, 110097102, 110100145, 110114007.
* Phosphatidylserine => 2-Acyl-sn-glycero-3-phosphoserine. Phosphatidylserine + H2O <=> 2-Acyl-sn-glycero-3-phosphoserine + Fatty acid (R04034, EC 3.1.1.32). Catalysed by phospholipase A1: 110113683, 110095784; phospholipase A1: 110093540, 110103728.
* 2-Acyl-sn-glycero-3-phosphocholine => sn-Glycero-3-phosphocholine. 2-Acyl-sn-glycero-3-phosphocholine + H2O <=> sn-Glycero-3-phosphocholine + Fatty acid (R02747, EC 3.1.1.5). Catalysed by lysophospholipase II: 110101925, 110102062.
* Phosphatidylethanolamine => Phosphatidate. Phosphatidylethanolamine + H2O <=> Ethanolamine + Phosphatidate (R02051, EC 3.1.4.4). Catalysed by phospholipase D1/2: 110102540, 110116050, 110108302, 110113088, 110098999, 110105350, 110101187, 110105169, 110092324; phospholipase D3/4: 110102308.
* Phosphatidylethanolamine => Ethanolamine phosphate + 1,2-Diacyl-sn-glycerol. Phosphatidylethanolamine + H2O <=> 1,2-Diacyl-sn-glycerol + Ethanolamine phosphate (R02052, EC 3.1.4.3). Catalysed by phospholipase C: 110104066, 110108780, 110100140, 110097841, 110093160.
* Ethanolamine phosphate => N-Methylethanolamine phosphate. S-Adenosyl-L-methionine + Ethanolamine phosphate <=> S-Adenosyl-L-homocysteine + N-Methylethanolamine phosphate (R02037, EC 2.1.1.103). Catalysed by phosphoethanolamine N-methyltransferase: 110116577.
* N-Methylethanolamine phosphate => Phosphodimethylethanolamine. S-Adenosyl-L-methionine + N-Methylethanolamine phosphate <=> S-Adenosyl-L-homocysteine + Phosphodimethylethanolamine (R06868, EC 2.1.1.103). Catalysed by phosphoethanolamine N-methyltransferase: 110116577.
* Phosphodimethylethanolamine => Choline phosphate. S-Adenosyl-L-methionine + Phosphodimethylethanolamine <=> S-Adenosyl-L-homocysteine + Choline phosphate (R06869, EC 2.1.1.103). Catalysed by phosphoethanolamine N-methyltransferase: 110116577.
* Phosphatidylethanolamine => 1-Acyl-sn-glycero-3-phosphoethanolamine. Phosphatidylethanolamine + H2O <=> 1-Acyl-sn-glycero-3-phosphoethanolamine + Fatty acid (R02053, EC 3.1.1.4). Catalysed by secretory phospholipase A2: 110099300; TAG lipase / steryl ester hydrolase / phospholipase A2 / LPA acyltransferase: 110105735, 110097141.
* sn-Glycero-3-phosphoethanolamine => Ethanolamine + sn-Glycerol 3-phosphate. sn-Glycero-3-phosphoethanolamine + H2O <=> Ethanolamine + sn-Glycerol 3-phosphate (R01470, EC 3.1.4.46). Catalysed by glycerophosphoryl diester phosphodiesterase: 110104992; glycerophosphodiester phosphodiesterase: 110099096.
* 1-Acyl-sn-glycero-3-phosphoethanolamine => Phosphatidylethanolamine. Phosphatidylethanolamine + CoA <=> 1-Acyl-sn-glycero-3-phosphoethanolamine + Acyl-CoA (R04480, EC 2.3.1.23). Catalysed by lysophospholipid acyltransferase: 110091799, 110113077.
* Phosphatidylethanolamine => 2-Acyl-sn-glycero-3-phosphoethanolamine. Phosphatidylethanolamine + H2O <=> 2-Acyl-sn-glycero-3-phosphoethanolamine + Fatty acid (R02054, EC 3.1.1.32). Catalysed by phospholipase A1: 110113683, 110095784; phospholipase A1: 110093540, 110103728.
* 2-Acyl-sn-glycero-3-phosphoethanolamine => sn-Glycero-3-phosphoethanolamine. 2-Acyl-sn-glycero-3-phosphoethanolamine + H2O <=> Fatty acid + sn-Glycero-3-phosphoethanolamine (R03417, EC 3.1.1.5). Catalysed by lysophospholipase II: 110101925, 110102062.
* Phosphatidylethanolamine => Phosphatidylserine. Phosphatidylethanolamine + L-Serine <=> Phosphatidylserine + Ethanolamine (R07376, EC 2.7.8.29). Catalysed by phosphatidylserine synthase 2: 110097883, 110109854.
* CDP-diacylglycerol => Phosphatidylglycerophosphate. CDP-diacylglycerol + sn-Glycerol 3-phosphate <=> CMP + Phosphatidylglycerophosphate (R01801, EC 2.7.8.5). Catalysed by CDP-diacylglycerol---glycerol-3-phosphate 3-phosphatidyltransferase: 110109611, 110097878.
* Phosphatidylglycerophosphate => Phosphatidylglycerol. Phosphatidylglycerophosphate + H2O <=> Phosphatidylglycerol + Orthophosphate (R02029, EC 3.1.3.27). Catalysed by phosphatidylglycerophosphatase: 110111789.
* Phosphatidylglycerol => 1,2-Diacyl-sn-glycerol + 1,2-Diacyl-sn-glycerol. Phosphatidylglycerol + H2O <=> 1,2-Diacyl-sn-glycerol + sn-Glycerol 3-phosphate (R02027, EC 3.1.4.3). Catalysed by phospholipase C: 110104066, 110108780, 110100140, 110097841, 110093160.
* Monolysocardiolipin => Cardiolipin. Acyl-CoA + Monolysocardiolipin <=> CoA + Cardiolipin (R09037, EC 2.3.1.-). Catalysed by monolysocardiolipin acyltransferase: 110115956, 110109473; lysocardiolipin and lysophospholipid acyltransferase: 110108363.
* CDP-diacylglycerol => 1-Phosphatidyl-D-myo-inositol. CDP-diacylglycerol + myo-Inositol <=> CMP + 1-Phosphatidyl-D-myo-inositol (R01802, EC 2.7.8.11). Catalysed by CDP-diacylglycerol--inositol 3-phosphatidyltransferase: 110114996.
* 1-Acylglycerophosphoinositol => 1-Phosphatidyl-D-myo-inositol. Acyl-CoA + 1-Acylglycerophosphoinositol <=> CoA + 1-Phosphatidyl-D-myo-inositol (R09034, EC 2.3.1.-). Catalysed by lysocardiolipin and lysophospholipid acyltransferase: 110108363; lysophospholipid acyltransferase: 110091799, 110113077; lysophosphatidic acid acyltransferase / lysophosphatidylinositol acyltransferase: 110097752.
* 1-Acyl-sn-glycero-3-phosphoserine => Phosphatidylserine. Acyl-CoA + 1-Acyl-sn-glycero-3-phosphoserine <=> CoA + Phosphatidylserine (R09035, EC 2.3.1.-). Catalysed by lysophospholipid acyltransferase: 110091799, 110113077.
* 1-Acyl-sn-glycero-3-phosphoglycerol => Phosphatidylglycerol. Acyl-CoA + 1-Acyl-sn-glycero-3-phosphoglycerol <=> CoA + Phosphatidylglycerol (R09036, EC 2.3.1.-). Catalysed by lysophosphatidylcholine acyltransferase / lyso-PAF acetyltransferase: 110113052, 110101209; lysocardiolipin and lysophospholipid acyltransferase: 110108363; lysophospholipid acyltransferase: 110091799, 110113077.
* L-Serine => Ethanolamine. L-Serine <=> Ethanolamine + CO2 (R12757, EC 4.1.1.-). Catalysed by serine decarboxylase: 110102642.

Modules complete in this genome:
* Phosphatidylethanolamine (PE) biosynthesis, ethanolamine => PE (M00092)
